A KEGG organism pathway
Organism: Aquipseudomonas alcaligenes (Prokaryotes > Bacteria > other Gammaproteobacteria > Aquipseudomonas)
The steps and any description are KEGG's general ones. This genome's genes are matched to them by orthology.
Only part of this genome's gene assignments is listed here.

## Reaction sequence 1
(1) Phosphoenolpyruvate + D-Erythrose 4-phosphate => 2-Dehydro-3-deoxy-D-arabino-heptonate 7-phosphate. Phosphoenolpyruvate + D-Erythrose 4-phosphate + H2O <=> 2-Dehydro-3-deoxy-D-arabino-heptonate 7-phosphate + Orthophosphate (R01826, EC 2.5.1.54). Catalysed by 3-deoxy-7-phosphoheptulonate synthase: A0T30_08910, A0T30_12185, A0T30_13955.
(2) 2-Dehydro-3-deoxy-D-arabino-heptonate 7-phosphate => 3-Dehydroquinate. 2-Dehydro-3-deoxy-D-arabino-heptonate 7-phosphate <=> 3-Dehydroquinate + Orthophosphate (R03083, EC 4.2.3.4). Catalysed by 3-dehydroquinate synthase: A0T30_04395.
(3) 3-Dehydroquinate <=> 3-Dehydroshikimate. 3-Dehydroquinate <=> 3-Dehydroshikimate + H2O (R03084, EC 4.2.1.10). Catalysed by 3-dehydroquinate dehydratase II: A0T30_06490.
(4) 3-Dehydroshikimate <=> Shikimate. Shikimate + NADP+ <=> 3-Dehydroshikimate + NADPH + H+ (R02413, EC 1.1.1.25). Catalysed by shikimate dehydrogenase: aroE (A0T30_02145).
(5) Shikimate => Shikimate 3-phosphate. ATP + Shikimate <=> ADP + Shikimate 3-phosphate (R02412, EC 2.7.1.71). Catalysed by shikimate kinase: A0T30_04390.
(6) Shikimate 3-phosphate <=> 5-O-(1-Carboxyvinyl)-3-phosphoshikimate. Phosphoenolpyruvate + Shikimate 3-phosphate <=> Orthophosphate + 5-O-(1-Carboxyvinyl)-3-phosphoshikimate (R03460, EC 2.5.1.19). Catalysed by cyclohexadieny/prephenate dehydrogenase / 3-phosphoshikimate 1-carboxyvinyltransferase: A0T30_15195.
(7) 5-O-(1-Carboxyvinyl)-3-phosphoshikimate => Chorismate. 5-O-(1-Carboxyvinyl)-3-phosphoshikimate <=> Chorismate + Orthophosphate (R01714, EC 4.2.3.5). Catalysed by chorismate synthase: A0T30_12785.

## Reaction sequence 2
(1) Chorismate => Anthranilate. Chorismate + Ammonia <=> Anthranilate + Pyruvate + H2O (R00985, EC 4.1.3.27). Catalysed by anthranilate synthase component I: A0T30_20010; anthranilate synthase component II: A0T30_20005. Alternatively: Chorismate + L-Glutamine <=> Anthranilate + Pyruvate + L-Glutamate (R00986, EC 4.1.3.27). Catalysed by anthranilate synthase component I: A0T30_20010; anthranilate synthase component II: A0T30_20005.
(2) Anthranilate <=> N-(5-Phospho-D-ribosyl)anthranilate. N-(5-Phospho-D-ribosyl)anthranilate + Diphosphate <=> Anthranilate + 5-Phospho-alpha-D-ribose 1-diphosphate (R01073, EC 2.4.2.18). Catalysed by anthranilate phosphoribosyltransferase: trpD (A0T30_20000).
(3) N-(5-Phospho-D-ribosyl)anthranilate <=> 1-(2-Carboxyphenylamino)-1-deoxy-D-ribulose 5-phosphate (R03509, EC 5.3.1.24). Catalysed by phosphoribosylanthranilate isomerase: A0T30_09465.
(4) 1-(2-Carboxyphenylamino)-1-deoxy-D-ribulose 5-phosphate <=> Indoleglycerol phosphate. 1-(2-Carboxyphenylamino)-1-deoxy-D-ribulose 5-phosphate <=> Indoleglycerol phosphate + CO2 + H2O (R03508, EC 4.1.1.48). Catalysed by indole-3-glycerol phosphate synthase: trpC (A0T30_19995).
(5) Indoleglycerol phosphate <=> L-Tryptophan. L-Serine + Indoleglycerol phosphate <=> L-Tryptophan + D-Glyceraldehyde 3-phosphate + H2O (R02722, EC 4.2.1.20). Catalysed by tryptophan synthase alpha chain: trpA (A0T30_02195); tryptophan synthase beta chain: A0T30_02200.

## Reaction sequence 3
(1) Chorismate <=> Prephenate (R01715, EC 5.4.99.5). Catalysed by chorismate mutase / prephenate dehydratase: A0T30_15205.
(2) Prephenate => Phenylpyruvate. Prephenate <=> Phenylpyruvate + H2O + CO2 (R01373, EC 4.2.1.51). Catalysed by chorismate mutase / prephenate dehydratase: A0T30_15205.
(3) Phenylpyruvate <=> L-Phenylalanine. L-Phenylalanine + 2-Oxoglutarate <=> Phenylpyruvate + L-Glutamate (R00694, EC 2.6.1.1, 2.6.1.57, 2.6.1.9). Catalysed by aspartate aminotransferase: A0T30_14760; histidinol-phosphate aminotransferase: A0T30_05695, A0T30_15200; aromatic-amino-acid transaminase: A0T30_09330.

## Reaction sequence 4
(1) Chorismate <=> Prephenate. Reaction R01715 (A0T30_15205), as in step 1 of reaction sequence 3.
(2) Prephenate => L-Arogenate. Oxaloacetate + L-Arogenate <=> L-Aspartate + Prephenate (R01731, EC 2.6.1.57). Catalysed by aromatic-amino-acid transaminase: A0T30_09330.
(3) L-Arogenate => L-Tyrosine. L-Arogenate + NAD+ <=> L-Tyrosine + CO2 + NADH + H+ (R00732, EC 1.3.1.43). Catalysed by cyclohexadieny/prephenate dehydrogenase / 3-phosphoshikimate 1-carboxyvinyltransferase: A0T30_15195.

## Reaction sequence 5
(1) Chorismate <=> Prephenate. Reaction R01715 (A0T30_15205), as in step 1 of reaction sequence 3.
(2) Prephenate <=> 3-(4-Hydroxyphenyl)pyruvate. Prephenate + NAD+ <=> 3-(4-Hydroxyphenyl)pyruvate + CO2 + NADH + H+ (R01728, EC 1.3.1.12). Catalysed by cyclohexadieny/prephenate dehydrogenase / 3-phosphoshikimate 1-carboxyvinyltransferase: A0T30_15195.
(3) 3-(4-Hydroxyphenyl)pyruvate <=> L-Tyrosine. L-Tyrosine + 2-Oxoglutarate <=> 3-(4-Hydroxyphenyl)pyruvate + L-Glutamate (R00734, EC 2.6.1.1, 2.6.1.57, 2.6.1.9). Catalysed by aspartate aminotransferase: A0T30_14760; histidinol-phosphate aminotransferase: A0T30_05695, A0T30_15200; aromatic-amino-acid transaminase: A0T30_09330.

## Further reactions
L-Arogenate => L-Phenylalanine. L-Arogenate <=> L-Phenylalanine + H2O + CO2 (R00691, EC 4.2.1.51). Catalysed by chorismate mutase / prephenate dehydratase: A0T30_15205.
Indoleglycerol phosphate <=> Indole. Indoleglycerol phosphate <=> Indole + D-Glyceraldehyde 3-phosphate (R02340, EC 4.2.1.20). Catalysed by tryptophan synthase alpha chain: trpA; tryptophan synthase beta chain: A0T30_02200.
Indole => L-Tryptophan. L-Serine + Indole <=> L-Tryptophan + H2O (R00674, EC 4.2.1.20). Catalysed by tryptophan synthase alpha chain: trpA; tryptophan synthase beta chain: A0T30_02200.
L-Phenylalanine => L-Tyrosine. Tetrahydrobiopterin + L-Phenylalanine + Oxygen <=> Dihydrobiopterin + L-Tyrosine + H2O (R01795, EC 1.14.16.1). Catalysed by phenylalanine-4-hydroxylase: phhA (A0T30_14750).

Name of this pathway: Phenylalanine, tyrosine and tryptophan biosynthesis - Aquipseudomonas alcaligenes
KEGG pathway palc00400
Class: Metabolism > Amino acid metabolism

## Modules complete in this genome
Shikimate pathway, phosphoenolpyruvate + erythrose-4P => chorismate (M00022)
Tryptophan biosynthesis, chorismate => tryptophan (M00023)
Phenylalanine biosynthesis, chorismate => phenylpyruvate => phenylalanine (M00024)
Tyrosine biosynthesis, chorismate => arogenate => tyrosine (M00040)
